Anaplerotic Reactions in Thalassobius aestuarii DSM 15283
Subsystem of EMBL GEMs Thalassobius aestuarii DSM 15283, a genome-scale metabolic model of Thalassobius aestuarii DSM 15283. It holds 5 reactions and 6 genes.
The model file names no subsystems; reactions are grouped by the subsystem or pathway that their identifiers have in BiGG, VMH, KEGG or MetaCyc, so a group may be only a fragment of its pathway.

1. Malate synthase, EC 2.3.3.9
   Acetyl-CoA + Glyoxylate + H2O -> CoA + H+ + L-Malate  (cytosol)
   Genes: WP_093093043.1

2. Malic enzyme (NADP), EC 1.1.1.40
   L-Malate + NADP+ -> CO2 + NADPH + Pyruvate  (cytosol)
   Genes: WP_093095262.1

3. Inorganic diphosphatase, EC 3.6.1.1
   H2O + Diphosphate -> H+ + 2 Phosphate  (cytosol)
   Genes: WP_093090376.1 or WP_093092884.1 or WP_093095401.1

4. Inorganic triphosphatase, EC 3.6.1.25
   H2O + Inorganic triphosphate -> H+ + Phosphate + Diphosphate  (cytosol)
   Genes: WP_093092884.1 or WP_093095401.1

5. Phosphoenolpyruvate carboxykinase, EC 4.1.1.49
   ATP + Oxaloacetate -> ADP + CO2 + Phosphoenolpyruvate  (cytosol)
   Genes: WP_093096608.1